Pathway: Pentose and glucuronate interconversions - Anolis carolinensis (green anole)
KEGG pathway acs00040
Organism: Anolis carolinensis (green anole) (Eukaryotes > Animals > Reptiles > Squamata)
Projected from a reference pathway through KEGG orthologs, so not all of it need apply to this organism.
Class: Metabolism > Carbohydrate metabolism

Glucuronate pathway (uronate pathway) (module M00014, complete in this genome):
(1) UDP-glucose <=> UDP-glucuronate. UDP-glucose + H2O + 2 NAD+ <=> UDP-glucuronate + 2 NADH + 2 H+ (R00286, EC 1.1.1.22). Catalysed by UDPglucose 6-dehydrogenase: ugdh (100557893).
(2) UDP-glucuronate <=> beta-D-Glucuronoside. UDP-glucuronate + ROH <=> UDP + beta-D-Glucuronoside (R01383, EC 2.4.1.17). Catalysed by glucuronosyltransferase: 100552049, 100560189, 100566109, 100566309.
(3) beta-D-Glucuronoside => D-Glucuronate. H2O + beta-D-Glucuronoside <=> D-Glucuronate + Alcohol (R01478, EC 3.2.1.31). Catalysed by klotho: kl (100561339).
(4) D-Glucuronate <=> L-Gulonate. L-Gulonate + NADP+ <=> D-Glucuronate + NADPH + H+ (R01481, EC 1.1.1.2). Catalysed by alcohol dehydrogenase (NADP+): akr1a1 (100553683).
(5) L-Gulonate <=> 3-Dehydro-L-gulonate. L-Gulonate + NAD+ <=> 3-Dehydro-L-gulonate + NADH + H+ (R02640, EC 1.1.1.45). Catalysed by L-gulonate 3-dehydrogenase: cryl1 (100564118).
(6) 3-Dehydro-L-gulonate <=> L-Xylulose. Reaction R01905. No gene is listed for this step.
(7) L-Xylulose <=> Xylitol. Xylitol + NADP+ <=> L-Xylulose + NADPH + H+ (R01904, EC 1.1.1.10). Catalysed by L-xylulose reductase: dcxr (100564046).
(8) Xylitol <=> D-Xylulose. Xylitol + NAD+ <=> D-Xylulose + NADH + H+ (R01896, EC 1.1.1.14). Catalysed by L-iditol 2-dehydrogenase: sord (100562847), 107983894.
(9) D-Xylulose <=> D-Xylulose 5-phosphate. ATP + D-Xylulose <=> ADP + D-Xylulose 5-phosphate (R01639, EC 2.7.1.17). Catalysed by xylulokinase: xylb (100553061).

Further reactions:
* D-Glucose 1-phosphate => UDP-glucose. UTP + D-Glucose 1-phosphate <=> Diphosphate + UDP-glucose (R00289, EC 2.7.7.9). Catalysed by UTP--glucose-1-phosphate uridylyltransferase: ugp2 (100553424).
* Xylitol <=> D-Xylose. Xylitol + NADP+ <=> D-Xylose + NADPH + H+ (R01431, EC 1.1.1.21). Catalysed by aldehyde reductase: 100564587, 100564788.
* D-Ribulose 5-phosphate <=> D-Xylulose 5-phosphate (R01529, EC 5.1.3.1). Catalysed by ribulose-phosphate 3-epimerase: rpe (100558056).
* D-Ribulose <=> D-Ribulose 5-phosphate. ATP + D-Ribulose <=> ADP + D-Ribulose 5-phosphate (R01526, EC 2.7.1.47). Catalysed by D-ribulokinase: fggy (100562483).
* L-Arabitol <=> L-Arabinose. L-Arabitol + NAD+ <=> L-Arabinose + NADH + H+ (R01758, EC 1.1.1.21). Catalysed by aldehyde reductase: 100564587, 100564788.
* L-Arabitol <=> L-Arabinose. L-Arabitol + NADP+ <=> L-Arabinose + NADPH + H+ (R01759, EC 1.1.1.21). Catalysed by aldehyde reductase: 100564587, 100564788.
* D-Ribitol 5-phosphate <=> CDP-ribitol. CTP + D-Ribitol 5-phosphate <=> Diphosphate + CDP-ribitol (R02921, EC 2.7.7.40). Catalysed by D-ribitol-5-phosphate cytidylyltransferase: crppa (100564525).

Modules complete in this genome:
* Glucuronate pathway (uronate pathway) (M00014)
